Linear furanocoumarin biosynthesis

Organism: Physcomitrella patens
Source: Plant Reactome R-PPA-1119353; GO: coumarin biosynthetic process (GO:0009805)

Inferred computationally, by protein orthology, from the curated rice pathway; names of forms and residue numbers follow that pathway's proteins.

Part of: Secondary metabolism

Steps:

Step 1: umbelliferone+dimethylallyl-PP->demethylsuberosin+diphosphate
Reaction: umbelliferone + DMAPP -> demethylsuberosin + PPi
Compartment: cytosol
Catalyst: Prenyltransferase, prenyltransferase activity (EC 2.5.1)
Where:
  DMAPP = prenyl diphosphate
  Prenyltransferase = any of Homologues of TRAF-type zinc finger family protein (LOC_OS12G08070.1), LOC112294626, LOC112292862
  Homologues of TRAF-type zinc finger family protein (LOC_OS12G08070.1) = any of LOC112290439, LOC112276347

Members (4): LOC112276347, LOC112290439, LOC112292862, LOC112294626